Chromatin organisation > nucleosome remodeling > SWI/SNF chromatin remodeling complexes > BAF-type modules > component AN3/GIF
Zea mays, MapMan bin assignment (MapMan store resource 537)

Identifier: 12.4.1.2.1
Parent bin: Chromatin organisation > nucleosome remodeling > SWI/SNF chromatin remodeling complexes > BAF-type modules

Genes assigned to this bin (1):
- LOC100101544 (growth-regulating-factor-inteacting factor1)
